Pathway: Arginine biosynthesis - Hydrocarboniclastica marina
KEGG pathway hmi00220
Organism: Hydrocarboniclastica marina (Prokaryotes > Bacteria > other Gammaproteobacteria > Hydrocarboniclastica)
The steps and any description are KEGG's general ones. This genome's genes are matched to them by orthology.
Class: Metabolism > Amino acid metabolism

Ornithine biosynthesis, glutamate => ornithine (module M00028, complete in this genome)
Step 1: L-Glutamate => N-Acetyl-L-glutamate. Acetyl-CoA + L-Glutamate <=> CoA + N-Acetyl-L-glutamate (R00259, EC 2.3.1.1). Catalysed by glutamate N-acetyltransferase / amino-acid N-acetyltransferase: soil367_03945; amino-acid N-acetyltransferase: soil367_15850.
Step 2: N-Acetyl-L-glutamate => N-Acetyl-L-glutamate 5-phosphate. ATP + N-Acetyl-L-glutamate <=> ADP + N-Acetyl-L-glutamate 5-phosphate (R02649, EC 2.7.2.8). Catalysed by acetylglutamate kinase: argB (soil367_15870).
Step 3: N-Acetyl-L-glutamate 5-phosphate => N-Acetyl-L-glutamate 5-semialdehyde. N-Acetyl-L-glutamate 5-semialdehyde + Orthophosphate + NADP+ <=> N-Acetyl-L-glutamate 5-phosphate + NADPH + H+ (R03443, EC 1.2.1.38). Catalysed by N-acetyl-gamma-glutamyl-phosphate reductase: soil367_02635.
Step 4: N-Acetyl-L-glutamate 5-semialdehyde => N-Acetylornithine. N-Acetylornithine + 2-Oxoglutarate <=> N-Acetyl-L-glutamate 5-semialdehyde + L-Glutamate (R02283, EC 2.6.1.11). Catalysed by acetylornithine/N-succinyldiaminopimelate aminotransferase: soil367_04590.
Step 5: N-Acetylornithine => L-Ornithine. N-Acetylornithine + H2O <=> Acetate + L-Ornithine (R00669, EC 3.5.1.16). Catalysed by acetylornithine deacetylase: soil367_09340, soil367_15855. Alternatively: N-Acetylornithine + L-Glutamate <=> L-Ornithine + N-Acetyl-L-glutamate (R02282, EC 2.3.1.35). Catalysed by glutamate N-acetyltransferase / amino-acid N-acetyltransferase: soil367_03945.

Arginine biosynthesis, ornithine => arginine (module M00844, complete in this genome)
Step 1: Carbamoyl phosphate + L-Ornithine => L-Citrulline. Carbamoyl phosphate + L-Ornithine <=> Orthophosphate + L-Citrulline (R01398, EC 2.1.3.3). Catalysed by ornithine carbamoyltransferase: argF (soil367_04585), soil367_14985.
Step 2: L-Citrulline + L-Aspartate => N-(L-Arginino)succinate. ATP + L-Citrulline + L-Aspartate <=> AMP + Diphosphate + N-(L-Arginino)succinate (R01954, EC 6.3.4.5). Catalysed by argininosuccinate synthase: soil367_05990.
Step 3: N-(L-Arginino)succinate => L-Arginine + Fumarate. N-(L-Arginino)succinate <=> Fumarate + L-Arginine (R01086, EC 4.3.2.1). Catalysed by argininosuccinate lyase: argH (soil367_16300).

Ornithine-ammonia cycle (module M00978, partly present)
Step 1: Ammonia => L-Glutamine. ATP + L-Glutamate + Ammonia <=> ADP + Orthophosphate + L-Glutamine (R00253, EC 6.3.1.2). Catalysed by glutamine synthetase: soil367_03080.
Step 2: L-Glutamine => Carbamoyl phosphate. 2 ATP + L-Glutamine + HCO3- + H2O <=> 2 ADP + Orthophosphate + L-Glutamate + Carbamoyl phosphate (R00575, EC 6.3.5.5). Catalysed by carbamoyl-phosphate synthase large subunit: soil367_13695; carbamoyl-phosphate synthase small subunit: soil367_13700.
Step 3: Carbamoyl phosphate => L-Citrulline. Reaction R01398 (argF, soil367_14985), as in step 1 of module M00844.
Step 4: L-Citrulline => N-(L-Arginino)succinate. Reaction R01954 (soil367_05990), as in step 2 of module M00844.
Step 5: N-(L-Arginino)succinate => L-Arginine. Reaction R01086 (argH), as in step 3 of module M00844.
Step 6: L-Arginine => CO2 + Ammonia. Reaction R13308. No gene is listed for this step.

Further reactions
* N-Acetyl-L-citrulline => L-Citrulline. N-Acetyl-L-citrulline + H2O <=> Acetate + L-Citrulline (R09107, EC 3.5.1.16). Catalysed by acetylornithine deacetylase: soil367_09340, soil367_15855.
* L-Glutamate <=> Ammonia. L-Glutamate + NAD+ + H2O <=> 2-Oxoglutarate + Ammonia + NADH + H+ (R00243, EC 1.4.1.2). Catalysed by glutamate dehydrogenase: soil367_07170.
* Ammonia <=> Carbamoyl phosphate. ATP + Ammonia + HCO3- <=> ADP + Carbamoyl phosphate + H2O (R00150, EC 2.7.2.2). Catalysed by carbamate kinase: arcC (soil367_14990).
* L-Glutamate <=> Ammonia. L-Glutamate + NADP+ + H2O <=> 2-Oxoglutarate + Ammonia + NADPH + H+ (R00248, EC 1.4.1.4). Catalysed by glutamate dehydrogenase (NADP+): soil367_02470.
* L-Arginine <=> L-Citrulline. L-Arginine + H2O <=> L-Citrulline + Ammonia (R00552, EC 3.5.3.6). Catalysed by arginine deiminase: soil367_14980.
* L-Glutamine => Ammonia. L-Glutamine + H2O <=> L-Glutamate + Ammonia (R00256, EC 6.3.5.5). Catalysed by carbamoyl-phosphate synthase large subunit: soil367_13695; carbamoyl-phosphate synthase small subunit: soil367_13700.
* Urea <=> Urea-1-carboxylate. ATP + Urea + HCO3- <=> ADP + Orthophosphate + Urea-1-carboxylate (R00774, EC 6.3.4.6). Catalysed by urea/guanidine carboxylase: uca (soil367_14550).
* Urea-1-carboxylate => CO2. Urea-1-carboxylate + H2O <=> 2 CO2 + 2 Ammonia (R00005, EC 3.5.1.54). Catalysed by allophanate hydrolase: soil367_09325, atzF (soil367_14570), atzF (soil367_16805).
* Urea => Ammonia + HCO3-. Urea + 2 H2O <=> HCO3- + 2 Ammonia (R13420, EC 3.5.1.5). Catalysed by urease subunit alpha: ureC (soil367_12710); urease subunit beta: soil367_12705; urease subunit gamma: ureA (soil367_12700).
* 2-Oxoglutarate => L-Glutamate. L-Alanine + 2-Oxoglutarate <=> Pyruvate + L-Glutamate (R00258, EC 2.6.1.2). Catalysed by alanine-synthesizing transaminase: soil367_06810.
* 2-Oxoglutarate => L-Glutamate. L-Aspartate + 2-Oxoglutarate <=> Oxaloacetate + L-Glutamate (R00355, EC 2.6.1.1). Catalysed by aspartate aminotransferase: soil367_07335.

Modules complete in this genome
* Ornithine biosynthesis, glutamate => ornithine (M00028)
* Arginine biosynthesis, ornithine => arginine (M00844)
